Urate degradation in Mucor ambiguus

Class: Purine metabolism. Proteins placed by automatic annotation (unreviewed entries).

Sub-pathway: (S)-allantoin from urate
Step 1 of 3: factor independent urate hydroxylase (EC 1.7.3.3). Genes: MAM1_0041c02904 (A0A0C9M3B9)
  urate + O2 + H2O = 5-hydroxyisourate + H2O2 [RHEA:21368]
